L-homocysteine biosynthesis in Dyadobacter koreensis

Class: Amino-acid biosynthesis. Proteins placed by automatic annotation (unreviewed entries).

Sub-pathway: L-homocysteine from S-adenosyl-L-homocysteine
Step 1 of 1: adenosylhomocysteinase (EC 3.13.2.1). Genes: ahcY (SAMN04487995_1023, A0A1H6R4Z3)
  S-adenosyl-L-homocysteine + H2O = L-homocysteine + adenosine [RHEA:21708]
